Organism: Dyella telluris. Proteins placed by automatic annotation (unreviewed entries).

Sub-pathway: 7,8-diaminononanoate from 8-amino-7-oxononanoate (SAM route)
Step 1 of 1: adenosylmethionine--8-amino-7-oxononanoate transaminase (EC 2.6.1.62). Genes: bioA (H8F01_14570, A0A7G8Q0M3)
  (8S)-8-amino-7-oxononanoate + S-adenosyl-L-methionine = S-adenosyl-4-methylsulfanyl-2-oxobutanoate + (7R,8S)-7,8-diammoniononanoate [RHEA:16861]

Sub-pathway: biotin from 7,8-diaminononanoate
Step 1 of 2: dethiobiotin synthase (EC 6.3.3.3). Genes: bioD (H8F01_12055, A0A7G8PZB6)
  (7R,8S)-7,8-diammoniononanoate + CO2 + ATP = (4R,5S)-dethiobiotin + ADP + phosphate + 3 H(+) [RHEA:15805]
Step 2 of 2: biotin synthase (EC 2.8.1.6). Genes: bioB (H8F01_10795, A0A7G8Q9U4)
  (4R,5S)-dethiobiotin + (sulfur carrier)-SH + 2 reduced [2Fe-2S]-[ferredoxin] + 2 S-adenosyl-L-methionine = (sulfur carrier)-H + biotin + 2 5'-deoxyadenosine + 2 L-methionine + 2 oxidized [2Fe-2S]-[ferredoxin] [RHEA:22060]

Not placed at a step:
Member: malonyl-[acyl-carrier protein] O-methyltransferase (EC 2.1.1.197). Genes: bioC (H8F01_10775, A0A7G8Q9U0)
  malonyl-[ACP] + S-adenosyl-L-methionine = malonyl-[ACP] methyl ester + S-adenosyl-L-homocysteine [RHEA:17105]
Member: 8-amino-7-oxononanoate synthase (EC 2.3.1.47). Genes: bioF (H8F01_10790, A0A7G8Q9U3)
  6-carboxyhexanoyl-[ACP] + L-alanine + H(+) = (8S)-8-amino-7-oxononanoate + holo-[ACP] + CO2 [RHEA:42288]

Pathway: biotin biosynthesis (cofactor biosynthesis) in Dyella telluris.
